# Protein modification > lipidation > glycophosphatidylinositol (GPI) anchor addition > GPI pre-assembly > mannosyltransferase-I complex > alpha-1,4-mannosyltransferase component PIG-M

Organism: Salvia bowleyana
Source: MapMan bin assignment (PLAZA 5.0)

Genes assigned to this bin (2):
- SalBow2G2153
- SalBow6G7131

Identifier: 18.3.4.1.3.1
Parent bin: Protein modification > lipidation > glycophosphatidylinositol (GPI) anchor addition > GPI pre-assembly > mannosyltransferase-I complex
